Pyrimidine catabolism in Propionibacterium granulosum DSM 20700
Subsystem of AGORA2 Propionibacterium granulosum DSM 20700, a genome-scale metabolic model of Propionibacterium granulosum DSM 20700, version 2.01. It holds 11 reactions and 7 genes.
Reactions are grouped by the subsystem they have in other AGORA2 strains.

reaction | equation | compartment | EC | gene rule | PMID
dCMP deaminase irreversible | dCMP + H2O + H+ → dUMP + Ammonium | cytoplasm | - | g.207782.CDS.1190 | -
5-Nucleotidase (dUMP) | dUMP + H2O → Deoxyuridine + phosphate | cytoplasm | 3.1.3.5, 3.1.3.89 | g.207782.CDS.1017 | -
dCTP aminohydrolase (dUMP-forming) | dCTP + 2 H2O → dUMP + Ammonium + Diphosphate | cytoplasm | - | g.207782.CDS.1322 | -
DUTP Diphosphatase | dUTP + H2O → dUMP + H+ + Diphosphate | cytoplasm | 3.6.1.-, 3.6.1.23, 3.6.1.9 | g.207782.CDS.176 or g.207782.CDS.10 | -
5-Nucleotidase (UMP) | H2O + UMP → phosphate + Uridine | cytoplasm | 3.1.3.5 | g.207782.CDS.1017 | -
5-Nucleotidase (dCMP) | dCMP + H2O → Deoxycytidine + phosphate | cytoplasm | 3.1.3.5, 3.1.3.89 | g.207782.CDS.1017 | -
Deoxycytidine Deaminase | Deoxycytidine + H2O + H+ → Deoxyuridine + Ammonium | cytoplasm | 3.5.4.5 | g.207782.CDS.1322 or g.207782.CDS.1036 | -
5-Nucleotidase (CMP) | CMP + H2O → Cytidine + phosphate | cytoplasm | 3.1.3.5, 3.1.3.91 | g.207782.CDS.1017 | -
Cytidine Deaminase | Cytidine + H2O + H+ → Ammonium + Uridine | cytoplasm | 3.5.4.5 | g.207782.CDS.1322 or g.207782.CDS.1036 | -
5-Nucleotidase (dTMP) | dTMP + H2O → phosphate + Thymidine | cytoplasm | 3.1.3.35, 3.1.3.5, 3.1.3.89 | g.207782.CDS.1017 | -
Thymidine Phosphorylase | phosphate + Thymidine ⇌ 2-Deoxy-D-ribose 1-phosphate + Thymine | cytoplasm | 2.4.2.2, 2.4.2.4 | g.207782.CDS.333 | -